# Mesomycoplasma hyopneumoniae Ue1227

Carbohydrate-active enzymes of this genome, by CAZy family (locus or protein name [GenBank protein]).
Taxonomy ID: 2099
Lineage: cellular organisms; Bacteria; Bacillati; Mycoplasmatota; Mycoplasmoidales; Metamycoplasmataceae; Mesomycoplasma
Glycoside Hydrolases (GH) in 1 proteins; Carbohydrate Esterases (CE) in 1 proteins; Carbohydrate-Binding Modules (CBM) in 1 proteins

CE9
  V2P72_03175 [XWT47264.1]
CBM48+GH13
  V2P72_03255 [XWT47280.1]